EMBL GEMs Amycolatopsis japonica MG417 CF17: Transport, Outer Membrane Porin
Organism: Amycolatopsis japonica MG417 CF17
64 reactions and 1 gene.
The model file names no subsystems; reactions are grouped by the subsystem or pathway that their identifiers have in BiGG, VMH, KEGG or MetaCyc, so a group may be only a fragment of its pathway.

- 3 Hydroxyphenylacetic acid [extracellular space] <-> 3 Hydroxyphenylacetic acid [periplasm]. 3 hydroxyphenylacetic acid transport via diffusion extracellular to periplasm, encoded by WP_038521902.1.
- Adenine [extracellular space] <-> Adenine [periplasm]. Adenine transport via diffusion (extracellular to periplasm), no gene assigned.
- Agmatine [extracellular space] <-> Agmatine [periplasm]. Agmatine transport via diffusion (extracellular to periplasm), no gene assigned.
- 2-Oxoglutarate [extracellular space] <-> 2-Oxoglutarate [periplasm]. Alpha-ketoglutarate transport via diffusion (extracellular to periplasm), no gene assigned.
- Allantoin [extracellular space] <-> Allantoin [periplasm]. Allantoin transport via diffusion (extracellular to periplasm), no gene assigned.
- AMP [extracellular space] <-> AMP [periplasm]. AMP transport via diffusion (extracellular to periplasm), no gene assigned.
- N-Acetyl-D-glucosamine(anhydrous)N-Acetylmuramic acid [extracellular space] <-> N-Acetyl-D-glucosamine(anhydrous)N-Acetylmuramic acid [periplasm]. GlcNAc-anhMurNAc transport via diffusion (extracellular to periplasm), no gene assigned.
- Arsenite [extracellular space] <-> Arsenite [periplasm]. Arsenite transport via diffusion (extracellular to periplasm), no gene assigned.
- Butanesulfonate [extracellular space] <-> Butanesulfonate [periplasm]. Butanesulfonate transport via diffusion (extracellular to periplasm), no gene assigned.
- Butyrate (n-C4:0) [extracellular space] <-> Butyrate (n-C4:0) [periplasm]. Butyrate transport via diffusion (extracellular to periplasm), no gene assigned.
- Cadmium [extracellular space] <-> Cadmium [periplasm]. Cadmium (Cd+2) transport via diffusion (extracellular to periplasm), no gene assigned.
- N,N'-diacetylchitobiose [extracellular space] <-> N,N'-diacetylchitobiose [periplasm]. Chitobiose transport via diffusion (extracellular to periplasm), no gene assigned.
- Citrate [extracellular space] <-> Citrate [periplasm]. Citrate transport via diffusion (extracellular to periplasm), no gene assigned.
- Cellobiose [extracellular space] <-> Cellobiose [periplasm]. Cellobiose transport transport via diffusion extracellular to periplasm, encoded by WP_038521902.1.
- Cellobiose [periplasm] -> Cellobiose [cytosol]. Cellobiose transport via permease, no gene assigned.
- CMP [extracellular space] <-> CMP [periplasm]. CMP transport via diffusion (extracellular to periplasm), no gene assigned.
- Co2+ [extracellular space] <-> Co2+ [periplasm]. Cobalt (Co+2) transport via diffusion (extracellular to periplasm), no gene assigned.
- L-Carnitine [extracellular space] <-> L-Carnitine [periplasm]. L-carnitine transport via diffusion (extracellular to periplasm), no gene assigned.
- DAMP [extracellular space] <-> DAMP [periplasm]. DAMP transport via diffusion (extracellular to periplasm), no gene assigned.
- D Arabinose [extracellular space] <-> D Arabinose [periplasm]. D-arabinose transport via diffusion (extracellular to periplasm), encoded by WP_038521902.1.
- Decanoate (n-C10:0) [extracellular space] <-> Decanoate (n-C10:0) [periplasm]. Decanoate transport via diffusion (extracellular to periplasm), no gene assigned.
- DCMP [extracellular space] <-> DCMP [periplasm]. DCMP transport via diffusion (extracellular to periplasm), no gene assigned.
- DGMP [extracellular space] <-> DGMP [periplasm]. DGMP transport via diffusion (extracellular to periplasm), no gene assigned.
- Deoxyguanosine [extracellular space] <-> Deoxyguanosine [periplasm]. Deoxyguanosine transport via diffusion (extracellular to periplasm), no gene assigned.
- D-Lactate [extracellular space] <-> D-Lactate [periplasm]. D-lactate transport via diffusion (extracellular to periplasm), no gene assigned.
- DTMP [extracellular space] <-> DTMP [periplasm]. DTMP transport via diffusion (extracellular to periplasm), no gene assigned.
- Ethanesulfonate [extracellular space] <-> Ethanesulfonate [periplasm]. Ethanesulfonate transport via diffusion (extracellular to periplasm), no gene assigned.
- Fe2+ [extracellular space] <-> Fe2+ [periplasm]. Iron (II) transport via diffusion (extracellular to periplasm), no gene assigned.
- Sn-Glycero-3-phosphoethanolamine [extracellular space] <-> Sn-Glycero-3-phosphoethanolamine [periplasm]. Glycero-3-phosphoethanolamine transport via diffusion (extracellular to periplasm), no gene assigned.
- Glycerophosphoglycerol [extracellular space] <-> Glycerophosphoglycerol [periplasm]. Glycerophoglycerol transport via diffusion (extracellular to periplasm), no gene assigned.
- D-Galactonate [extracellular space] <-> D-Galactonate [periplasm]. D-galactonate transport via diffusion (extracellular to periplasm), no gene assigned.
- D-Glucuronate [extracellular space] <-> D-Glucuronate [periplasm]. D-glucuronat transport via diffusion (extracellular to periplasm), no gene assigned.
- L-Glutamine [extracellular space] <-> L-Glutamine [periplasm]. L-glutamine transport via diffusion (extracellular to periplasm), no gene assigned.
- Glycine betaine [extracellular space] <-> Glycine betaine [periplasm]. Glycine betaine transport via diffusion (extracellular to periplasm), no gene assigned.
- GMP [extracellular space] <-> GMP [periplasm]. GMP transport via diffusion (extracellular to periplasm), no gene assigned.
- Guanosine [extracellular space] <-> Guanosine [periplasm]. Guanosine transport via diffusion (extracellular to periplasm), no gene assigned.
- H2O [extracellular space] <-> H2O [periplasm]. H2O transport via diffusion (extracellular to periplasm), spontaneous (no gene).
- Hg2+ [extracellular space] <-> Hg2+ [periplasm]. Mercury (Hg+2) transport via diffusion (extracellular to periplasm), no gene assigned.
- L-Histidine [extracellular space] <-> L-Histidine [periplasm]. L-histidine transport via diffusion (extracellular to periplasm), no gene assigned.
- Isocitrate [extracellular space] <-> Isocitrate [periplasm]. Citrate transport via diffusion extracellular to periplasm, no gene assigned.
- L-Isoleucine [extracellular space] <-> L-Isoleucine [periplasm]. L-isoleucine transport via diffusion (extracellular to periplasm), no gene assigned.
- IMP [extracellular space] <-> IMP [periplasm]. IMP transport via diffusion (extracellular to periplasm), no gene assigned.
- Myo-Inositol [extracellular space] <-> Myo-Inositol [periplasm]. Inositol transport via diffusion (extracellular to periplasm), no gene assigned.
- Isethionic acid [extracellular space] <-> Isethionic acid [periplasm]. Isethionate transport via diffusion (extracellular to periplasm), no gene assigned.
- Lactose [extracellular space] <-> Lactose [periplasm]. Lactose transport via diffusion (extracellular to periplasm), no gene assigned.
- L-Leucine [extracellular space] <-> L-Leucine [periplasm]. L-leucine transport via diffusion (extracellular to periplasm), no gene assigned.
- L-Lactate [extracellular space] <-> L-Lactate [periplasm]. L-lactate transport via diffusion (extracellular to periplasm), no gene assigned.
- Magnesium [extracellular space] <-> Magnesium [periplasm]. Magnesium (Mg+2) transport via diffusion (extracellular to periplasm), no gene assigned.
- Methanesulfonate [extracellular space] <-> Methanesulfonate [periplasm]. Methanesulfonate transport via diffusion (extracellular to periplasm), no gene assigned.
- Ammonium [extracellular space] <-> Ammonium [periplasm]. Ammonia transport via diffusion (extracellular to periplasm), spontaneous (no gene).
- Octanoate (n-C8:0) [extracellular space] <-> Octanoate (n-C8:0) [periplasm]. Octanoate transport via diffusion (extracellular to periplasm), no gene assigned.
- L-Prolinylglycine [extracellular space] <-> L-Prolinylglycine [periplasm]. L-Prolinylglycine transport via diffusion (extracellular to periplasm), no gene assigned.
- D-Ribose [extracellular space] <-> D-Ribose [periplasm]. Ribose transport via diffusion (extracellular to periplasm), no gene assigned.
- Salicin [extracellular space] <-> Salicin [periplasm]. Salicin transport transport via diffusion extracellular to periplasm, encoded by WP_038521902.1.
- Shikimate [extracellular space] <-> Shikimate [periplasm]. Shikimate transport via diffusion (extracellular to periplasm), no gene assigned.
- Spermidine [extracellular space] <-> Spermidine [periplasm]. Spermidine transport via diffusion (extracellular to periplasm), no gene assigned.
- Sulfoacetate [extracellular space] <-> Sulfoacetate [periplasm]. Sulfoaceate transport via diffusion (extracellular to periplasm), no gene assigned.
- D-tartrate [extracellular space] <-> D-tartrate [periplasm]. D-tartrate transport via diffusion (extracellular to periplasm), no gene assigned.
- L-Threonine [extracellular space] <-> L-Threonine [periplasm]. L-threonine transport via diffusion (extracellular to periplasm), no gene assigned.
- UMP [extracellular space] <-> UMP [periplasm]. UMP transport via diffusion (extracellular to periplasm), no gene assigned.
- L-Valine [extracellular space] <-> L-Valine [periplasm]. L-valine transport via diffusion (extracellular to periplasm), no gene assigned.
- Xanthosine 5'-phosphate [extracellular space] <-> Xanthosine 5'-phosphate [periplasm]. XMP transport via diffusion (extracellular to periplasm), no gene assigned.
- Xanthosine [extracellular space] <-> Xanthosine [periplasm]. Xanthosine transport via diffusion (extracellular to periplasm), no gene assigned.
- L-Xylulose [extracellular space] <-> L-Xylulose [periplasm]. L-xylulose transport via diffusion (extracellular to periplasm), no gene assigned.